A KEGG organism pathway
Organism: Geobacter pickeringii (Prokaryotes > Bacteria > Thermodesulfobacteriota > Geobacter)
Projected from a reference pathway through KEGG orthologs, so not all of it need apply to this organism.

[Reactions]
1D-myo-Inositol 3-phosphate => myo-Inositol. 1D-myo-Inositol 3-phosphate + H2O <=> myo-Inositol + Orthophosphate (R01187, EC 3.1.3.25). Catalysed by myo-inositol-1(or 4)-monophosphatase: GPICK_12115.
Inositol 1-phosphate => myo-Inositol. Inositol 1-phosphate + H2O <=> myo-Inositol + Orthophosphate (R01185, EC 3.1.3.25). Catalysed by myo-inositol-1(or 4)-monophosphatase: GPICK_12115.
Glycerone phosphate => D-Glyceraldehyde 3-phosphate. D-Glyceraldehyde 3-phosphate <=> Glycerone phosphate (R01015, EC 5.3.1.1). Catalysed by triosephosphate isomerase (TIM): tpiA (GPICK_08425).
myo-Inositol 4-phosphate => myo-Inositol. myo-Inositol 4-phosphate + H2O <=> myo-Inositol + Orthophosphate (R01186, EC 3.1.3.25). Catalysed by myo-inositol-1(or 4)-monophosphatase: GPICK_12115.

The pathway described above: Inositol phosphate metabolism - Geobacter pickeringii
KEGG pathway gpi00562
Class: Metabolism > Carbohydrate metabolism
